# Carbapenem biosynthesis - Bacillus atrophaeus
KEGG pathway bae00332
Organism: Bacillus atrophaeus (Prokaryotes > Bacteria > Bacilli > Bacillus)
Derived from the reference map by orthology, which does not show that the pathway is active here.
Class: Metabolism > Biosynthesis of other secondary metabolites

## Reactions
* L-Glutamate => L-Glutamyl 5-phosphate. ATP + L-Glutamate <=> ADP + L-Glutamyl 5-phosphate (R00239, EC 2.7.2.11). Catalysed by glutamate 5-kinase: BATR1942_04250, BATR1942_07325.
* L-Glutamyl 5-phosphate => L-Glutamate 5-semialdehyde. L-Glutamate 5-semialdehyde + Orthophosphate + NADP+ <=> L-Glutamyl 5-phosphate + NADPH + H+ (R03313, EC 1.2.1.41). Catalysed by glutamate-5-semialdehyde dehydrogenase: proA (BATR1942_04255).
